Organism: Anaerococcus nagyae. Proteins placed by automatic annotation (unreviewed entries).

Sub-pathway: (S)-malate from fumarate
Step 1 of 1: fumarate hydratase (EC 4.2.1.2). Genes: fumC (DXA39_07970, A0A3E2TG20)
  (S)-malate = fumarate + H2O [RHEA:12460]

Pathway: tricarboxylic acid cycle (carbohydrate metabolism) in Anaerococcus nagyae.
